# Sesquiterpenoid and triterpenoid biosynthesis - Eucalyptus grandis (rose gum)
KEGG pathway egr00909
Organism: Eucalyptus grandis (rose gum) (Eukaryotes > Plants > Eudicots > Myrtle family)
The steps and any description are KEGG's general ones. This genome's genes are matched to them by orthology.
Class: Metabolism > Metabolism of terpenoids and polyketides

Sesquiterpenoids (C15 terpenoids) are a group of terpenoids consisting of three isoprene units. They are derive from farnesyl diphosphate (FPP) and can be cyclized to produce various skeletal structures. Sesquiterpenoid biosynthesis begins with the loss of diphosphate from FPP under the action of sesquiterpene synthesis enzymes, generating an allylic cation that is highly susceptible to intramolecular attacks. Cyclization of the farnesyl cation may take place onto either of the remaining double bonds with the result that 6-, 10-, or 11-membered rings may be formed. Many sesquiterpenoids have been isolated from plants, fungi, marine organisms, and Streptomyces species. This map shows a few examples of acyclic and cyclic sesquiterpenoids.

Reactions
  trans,trans-Farnesyl diphosphate => Presqualene diphosphate. 2 trans,trans-Farnesyl diphosphate <=> Diphosphate + Presqualene diphosphate (R00702, EC 2.5.1.21). Catalysed by farnesyl-diphosphate farnesyltransferase: 104415901, 104417873, 104428608, 104429415, 104453100, 104453372.
  Presqualene diphosphate => Squalene. Presqualene diphosphate + NADPH + H+ <=> Diphosphate + Squalene + NADP+ (R02872, EC 2.5.1.21). Catalysed by farnesyl-diphosphate farnesyltransferase: 104415901, 104417873, 104428608, 104429415, 104453100, 104453372.
  Squalene => (S)-2,3-Epoxysqualene. Squalene + Oxygen + [Reduced NADPH---hemoprotein reductase] <=> (S)-2,3-Epoxysqualene + [Oxidized NADPH---hemoprotein reductase] + H2O (R02874, EC 1.14.14.17). Catalysed by squalene monooxygenase: 104418420, 104419813, 104423240, 104447805, 104449232.
  (S)-2,3-Epoxysqualene <=> Lupeol (R06466, EC 5.4.99.41). Catalysed by lupeol synthase: 104437295, 104454355.
  (S)-2,3-Epoxysqualene <=> beta-Amyrin (R06469, EC 5.4.99.39). Catalysed by beta-amyrin synthase: 104418125, 104418208, 104441322, 104450707, 104450708, 104450711, 104450715, 104450716, 104452267, 104452268, 104452270.
  trans,trans-Farnesyl diphosphate => (-)-Germacrene D. trans,trans-Farnesyl diphosphate <=> (-)-Germacrene D + Diphosphate (R07648, EC 4.2.3.75). Catalysed by (-)-germacrene D synthase: 104417793, 104422073, 104423654, 104423657, 104426794, 104431307, 104431518, 104434741, 104434742, 104435118, 104438521, 104438522, 104438524, 104439699, 104439741, 104442836, 104443666, 104443676, 104443681, 104445174, 104447221, 104448991, 104450191, 104450193, 104450195, 104452103, 108956993, 108957023, 108957191, 108958990, 120289312, 120293350, 120293361, 120296133.
  trans,trans-Farnesyl diphosphate => Nerolidol. trans,trans-Farnesyl diphosphate + H2O <=> Nerolidol + Diphosphate (R08374, EC 4.2.3.48). Catalysed by (3S,6E)-nerolidol synthase: 104431442, 104445481, 104447370, 104447372, 104447373, 104447392, 104447394, 104447396, 104447399, 120293116, 120294005, 120294006.
  trans,trans-Farnesyl diphosphate => alpha-Farnesene. trans,trans-Farnesyl diphosphate <=> alpha-Farnesene + Diphosphate (R08696, EC 4.2.3.46). Catalysed by alpha-farnesene synthase: 104429922, 104441154, 104441155, 104442740, 104442741, 104442742, 104442748, 104442750, 120292434, 120292508, 120292515, 120292516.
  (2E,6E)-Farnesol => 2-trans,6-trans-Farnesal. (2E,6E)-Farnesol + NAD+ <=> 2-trans,6-trans-Farnesal + NADH + H+ (R10412, EC 1.1.1.354). Catalysed by NAD+-dependent farnesol dehydrogenase: 104449340.

Compounds on the reference map, across all species
trans,trans-Farnesyl diphosphate; Squalene; (S)-2,3-Epoxysqualene; (2E,6E)-Farnesol; Pentalenene; Trichodiene; Aristolochene; (2Z,6E)-Farnesol; Presqualene diphosphate; 2-trans,6-trans-Farnesal; PR-toxin; Nivalenol; Tetrahymanol; Diplopterol; Diploptene; delta-Cadinene; Gossypol; alpha-Amyrin; beta-Amyrin; Lupeol; Taraxerol; Costunolide; Capsidiol; beta-Caryophyllene; alpha-Farnesene; beta-Farnesene; Germacrene B; Humulene; Longifolene; Nerolidol; beta-Selinene; Solavetivone; Vetispiradiene; Amorpha-4,11-diene; (+)-Germacrene A; (-)-Germacrene D; (1E,4S,5E,7R)-Germacra-1(10),5-dien-11-ol; (+)-epi-Isozizaene; Geosmin; (S)-beta-Bisabolene; gamma-Bisabolene; gamma-Humulene; (+)-Valencene; (5S)-Albaflavenol; Albaflavenone; (5R)-Albaflavenol; 8-epi-Cedrol; Germacra-1(10),4,11(13)-trien-12-ol; Germacrene A acid; 5-Epiaristolochene; Solavetivol; 24-Hydroxy-beta-amyrin; (+)-alpha-Santalene; (+)-alpha-Barbatene; (+)-delta-Selinene; (3R,6E)-Nerolidol; Germacrene C; (E)-gamma-Bisabolene; (E)-alpha-Bisabolene; (S)-beta-Macrocarpene; cis-Muurola-3,5-diene; Patchoulol; Isomultiflorenol; Cucurbitadienol; Protostadienol; Arabidiol; Dammarenediol-II; Thalianol; Germanicol; Dammara-20,24-diene; Camelliol C; Lupan-3beta,20-diol; (+)-beta-Chamigrene; Parkeol; Pentalen-13-al; (+)-beta-Caryophyllene; (+)-Caryolan-1-ol; 7-epi-alpha-Selinene; 5-epi-alpha-Selinene; Avermitilol; Achilleol B; alpha-seco-Amyrin; Marneral; beta-seco-Amyrin; Tirucalla-7,24-dien-3beta-ol; Baruol; (E)-2-epi-beta-Caryophyllene; (+)-epi-alpha-Bisabolol; (+)-Thujopsene

Related pathways
  Steroid biosynthesis; Terpenoid backbone biosynthesis
